Organism: Spirodela polyrhiza
Source: MapMan bin assignment (PLAZA 5.0)

FAD-dependent oxidase activities (6):
Spipo2G0074900, Spipo2G0090400, Spipo8G0028100, Spipo2G0090100, Spipo1G0050300, Spipo2G0075000

MapMan bin: Polyamine metabolism > polyamine degradation
Identifier: 8.5
Parent bin: Polyamine metabolism
Child terms with annotated genes: Polyamine metabolism > polyamine degradation > FAD-dependent polyamine oxidase activities (6)
